Lipid metabolism > glycerolipid biosynthesis > triacylglycerol
Tripterygium wilfordii, MapMan bin assignment (PLAZA 5.0)

Identifier: 5.2.3
Parent bin: Lipid metabolism > glycerolipid biosynthesis
Child terms with annotated genes: Lipid metabolism > glycerolipid biosynthesis > triacylglycerol > acyl-CoA:diacylglycerol acyltransferase activities (4); Lipid metabolism > glycerolipid biosynthesis > triacylglycerol > phospholipid:diacylglycerol acyltransferase activities (3)

Lipid metabolism > glycerolipid biosynthesis > triacylglycerol > acyl-CoA:diacylglycerol acyltransferase activities (4):
TWI53G0973 TWI32G1194 TWI63G1034 TWI53G1087

Lipid metabolism > glycerolipid biosynthesis > triacylglycerol > phospholipid:diacylglycerol acyltransferase activities (3):
TWI79G0634, TWI32G0153, TWI79G0772
